Methylglyoxal degradation in Asbolus verrucosus

Class: Secondary metabolite metabolism. Proteins placed by automatic annotation (unreviewed entries).

Other members. Genes: BDFB_013219 (A0A482VXD3)
